A KEGG organism pathway
Organism: Pelagerythrobacter marensis (Prokaryotes > Bacteria > Alphaproteobacteria > Pelagerythrobacter)
The steps and any description are KEGG's general ones. This genome's genes are matched to them by orthology.

## Reactions
2-Chloromaleylacetate => 2-Maleylacetate. 2-Chloromaleylacetate + NADH <=> 2-Maleylacetate + NAD+ + Cl- (R05355, EC 1.3.1.32). Catalysed by maleylacetate reductase: AM2010_942.
3,4,6-Trichlorocatechol => 2,3,5-Trichloro-cis,cis-muconate. 3,4,6-Trichlorocatechol + Oxygen <=> 2,3,5-Trichloro-cis,cis-muconate (R06833, EC 1.13.11.-). Catalysed by chlorocatechol 1,2-dioxygenase: AM2010_940.
2,5-Dichloro-carboxymethylenebut-2-en-4-olide => 2,5-Dichloro-4-oxohex-2-enedioate. 2,5-Dichloro-carboxymethylenebut-2-en-4-olide + H2O <=> 2,5-Dichloro-4-oxohex-2-enedioate (R06835, EC 3.1.1.45). Catalysed by carboxymethylenebutenolidase: AM2010_1952, AM2010_941, AM2010_2240.
2,5-Dichloro-4-oxohex-2-enedioate => 2-Chloro-3-oxoadipate. 2,5-Dichloro-4-oxohex-2-enedioate + 2 NADH + 2 H+ <=> 2-Chloro-3-oxoadipate + Hydrochloric acid + 2 NAD+ (R06848, EC 1.3.1.32). Catalysed by maleylacetate reductase: AM2010_942.
Chloroacetic acid => Glycolate. Chloroacetic acid + H2O <=> Glycolate + Hydrochloric acid (R05287, EC 3.8.1.2). Catalysed by 2-haloacid dehalogenase: AM2010_2657.
3,6-Dichlorocatechol => 2,5-Dichloro-cis,cis-muconate. 3,6-Dichlorocatechol + Oxygen <=> 2,5-Dichloro-cis,cis-muconate (R05409, EC 1.13.11.-). Catalysed by chlorocatechol 1,2-dioxygenase: AM2010_940.
cis-2-Chloro-4-carboxymethylenebut-2-en-1,4-olide => 2-Chloromaleylacetate. cis-2-Chloro-4-carboxymethylenebut-2-en-1,4-olide + H2O <=> 2-Chloromaleylacetate (R05511, EC 3.1.1.45). Catalysed by carboxymethylenebutenolidase: AM2010_1952, AM2010_941, AM2010_2240.
3-Chlorocatechol => 2-Chloro-cis,cis-muconate. 3-Chlorocatechol + Oxygen <=> 2-Chloro-cis,cis-muconate (R06839, EC 1.13.11.-). Catalysed by chlorocatechol 1,2-dioxygenase: AM2010_940.
trans-4-Carboxymethylenebut-2-en-4-olide => 2-Maleylacetate. trans-4-Carboxymethylenebut-2-en-4-olide + H2O <=> 2-Maleylacetate (R06838, EC 3.1.1.45). Catalysed by carboxymethylenebutenolidase: AM2010_1952, AM2010_941, AM2010_2240.
3,5-Dichlorocatechol => 2,4-Dichloro-cis,cis-muconate. 3,5-Dichlorocatechol + Oxygen <=> 2,4-Dichloro-cis,cis-muconate (R05407, EC 1.13.11.-). Catalysed by chlorocatechol 1,2-dioxygenase: AM2010_940.
cis-4-Carboxymethylenebut-2-en-4-olide => 2-Maleylacetate. cis-4-Carboxymethylenebut-2-en-4-olide + H2O <=> 2-Maleylacetate (R03893, EC 3.1.1.45). Catalysed by carboxymethylenebutenolidase: AM2010_1952, AM2010_941, AM2010_2240.
Protoanemonin => cis-Acetylacrylate. Protoanemonin + H2O <=> cis-Acetylacrylate (R05510, EC 3.1.1.45). Catalysed by carboxymethylenebutenolidase: AM2010_1952, AM2010_941, AM2010_2240.
2,3,5-Trichlorodienelactone => 2,3,5-Trichloromaleylacetate. 2,3,5-Trichlorodienelactone + H2O <=> 2,3,5-Trichloromaleylacetate (R09136, EC 3.1.1.45). Catalysed by carboxymethylenebutenolidase: AM2010_1952, AM2010_941, AM2010_2240.
2,3,5-Trichloromaleylacetate => 2,4-Dichloro-3-oxoadipate. 2,3,5-Trichloromaleylacetate + 2 NADH + 2 H+ <=> 2,4-Dichloro-3-oxoadipate + 2 NAD+ + Hydrochloric acid (R09137, EC 1.3.1.32). Catalysed by maleylacetate reductase: AM2010_942.
2,3,5-Trichloromaleylacetate => 2,4-Dichloro-3-oxoadipate. 2,3,5-Trichloromaleylacetate + 2 NADPH + 2 H+ <=> 2,4-Dichloro-3-oxoadipate + 2 NADP+ + Hydrochloric acid (R09138, EC 1.3.1.32). Catalysed by maleylacetate reductase: AM2010_942.

The pathway described above: Chlorocyclohexane and chlorobenzene degradation - Pelagerythrobacter marensis
KEGG pathway amx00361
Class: Metabolism > Xenobiotics biodegradation and metabolism
